Cobalamine/B12 biosynthesis in Poseidonibacter parvus LPB0137

Genome GCF_001956695.1 (Campylobacterota); 8 of 24 orthologous groups present.

- CysG, Uroporphyrinogen-III C-methyltransferase (COG0007; EC 2.1.1.107): LPB137_RS02470 (WP_076083950.1, 242 aa)
  uroporphyrinogen III + 2 S-adenosyl-L-methionine = precorrin-2 + 2 S-adenosyl-L-homocysteine + H(+)
- CobB, Cobyrinic acid a,c-diamide synthase (COG1797; EC 6.3.5.9;EC6.3.5.11): LPB137_RS07940 (WP_076086747.1, 421 aa)
  hydrogenobyrinate + 2 L-glutamine + 2 ATP + 2 H2O = hydrogenobyrinate a,c-diamide + 2 L-glutamate + 2 ADP + 2 phosphate + 2 H(+); cob(II)yrinate + 2 L-glutamine + 2 ATP + 2 H2O = cob(II)yrinate a,c diamide + 2 L-glutamate + 2 ADP + 2 phosphate + 2 H(+)
- CobQ, Cobyric acid synthase (COG1492; EC 6.3.5.10): LPB137_RS13090 (WP_076088799.1, 463 aa)
  adenosylcob(III)yrinate a,c-diamide + 4 L-glutamine + 4 ATP + 4 H2O = adenosylcob(III)yrate + 4 L-glutamate + 4 ADP + 4 phosphate + 4 H(+)
- CbiB, Cobalamin biosynthesis protein CobD/CbiB (COG1270; EC 6.3.1.10): LPB137_RS13085 (WP_076088797.1, 295 aa)
  (1) (R)-1-aminopropan-2-yl phosphate + adenosylcob(III)yrate + ATP = adenosylcob(III)inamide phosphate + ADP + phosphate + H(+). (2) (R)-1-aminopropan-2-ol + adenosylcob(III)yrate + ATP = adenosylcob(III)inamide + ADP + phosphate + H(+)
- CobU, Adenosyl cobinamide kinase/adenosyl cobinamide phosphate guanylyltransferase (COG2087; EC 2.7.7.62;EC 2.7.1.156): LPB137_RS13130 (WP_076088815.1, 164 aa)
  adenosylcob(III)inamide phosphate + GTP + H(+) = adenosylcob(III)inamide-GDP + diphosphate; (1) adenosylcob(III)inamide + GTP = adenosylcob(III)inamide phosphate + GDP + H(+). (2) adenosylcob(III)inamide + ATP = adenosylcob(III)inamide phosphate + ADP + H(+)
- CobS, Cobalamin synthase CobS (adenosylcobinamide-GDP ribazoletransferase) (COG0368; EC 2.7.8.26): LPB137_RS13125 (WP_076088813.1, 248 aa)
  (1) alpha-ribazole + adenosylcob(III)inamide-GDP = adenosylcob(III)alamin + GMP + H(+). (2) alpha-ribazole 5'-phosphate + adenosylcob(III)inamide-GDP = adenosylcob(III)alamin 5'-phosphate + GMP + H(+)
- SirB, Sirohydrochlorin ferrochelatase (COG2138; EC 4.99.1.3): LPB137_RS01405 (WP_076083378.1, 118 aa)
  (1) Co-sirohydrochlorin + 2 H(+) = sirohydrochlorin + Co(2+). (2) Co-precorrin-2 + 3 H(+) = precorrin-2 + Co(2+)
- CobT, NaMN:DMB phosphoribosyltransferase (COG2038; EC 2.4.2.21): LPB137_RS13140 (WP_076088819.1, 354 aa)
  5,6-dimethylbenzimidazole + nicotinate beta-D-ribonucleotide = alpha-ribazole 5'-phosphate + nicotinate + H(+)
Not found in this genome: CobF (COG2243), CobJ (COG1010), CobM (COG2875), CobK (COG2099), CobL (COG2241), CobL (COG2242), CobH (COG2082), CobN (COG1429), CobT2 (COG4547), BtuR (COG2109), PduO (COG2096), CobY (COG2266), CbiK (COG4822), CbiG (COG2073), CbiD (COG1903), CbiZ (COG1865)
